A KEGG organism pathway
Organism: Sphingomonas sediminicola (Prokaryotes > Bacteria > Alphaproteobacteria > Sphingomonas)
Genes are placed on KEGG's reference pathway by orthology. The organism may not use every step.

[Reaction sequence 1 (genes listed for only part of it)]
1) Glycine + NAD+ => ADP-5-ethyl-4-methylthiazole-2-carboxylate. Reaction R12026. No gene is listed for this step.
2) ADP-5-ethyl-4-methylthiazole-2-carboxylate => 2-(2-Carboxy-4-methylthiazol-5-yl)ethyl phosphate. Reaction R10711. No gene is listed for this step.
3) New starting compound: Aminoimidazole ribotide => 4-Amino-2-methyl-5-(phosphooxymethyl)pyrimidine. Aminoimidazole ribotide + S-Adenosyl-L-methionine <=> 4-Amino-2-methyl-5-(phosphooxymethyl)pyrimidine + 5'-Deoxyadenosine + L-Methionine + Formate + CO (R03472, EC 4.1.99.17). Catalysed by phosphomethylpyrimidine synthase: thiC (H9L14_12680).
4) 4-Amino-2-methyl-5-(phosphooxymethyl)pyrimidine => 4-Amino-5-hydroxymethyl-2-methylpyrimidine diphosphate. Reaction R04509. No gene is listed for this step.
5) 4-Amino-5-hydroxymethyl-2-methylpyrimidine diphosphate + 2-(2-Carboxy-4-methylthiazol-5-yl)ethyl phosphate => Thiamin monophosphate. 4-Amino-5-hydroxymethyl-2-methylpyrimidine diphosphate + 2-(2-Carboxy-4-methylthiazol-5-yl)ethyl phosphate <=> Thiamin monophosphate + Diphosphate + CO2 (R10712, EC 2.5.1.3). Catalysed by thiamine-phosphate pyrophosphorylase: H9L14_07420, H9L14_13050.
6) Thiamin monophosphate => Thiamin diphosphate. ATP + Thiamin monophosphate <=> ADP + Thiamin diphosphate (R00617, EC 2.7.4.16). Catalysed by thiamine-monophosphate kinase: thiL (H9L14_12140).

[Further reactions]
  4-Amino-5-hydroxymethyl-2-methylpyrimidine diphosphate + 4-Methyl-5-(2-phosphooxyethyl)thiazole => Thiamin monophosphate. 4-Amino-5-hydroxymethyl-2-methylpyrimidine diphosphate + 4-Methyl-5-(2-phosphooxyethyl)thiazole <=> Diphosphate + Thiamin monophosphate (R03223, EC 2.5.1.3). Catalysed by thiamine-phosphate pyrophosphorylase: H9L14_07420, H9L14_13050.
  Thiamin diphosphate => Thiamin triphosphate. Thiamin diphosphate + ADP <=> Thiamin triphosphate + AMP (R11319, EC 2.7.4.3). Catalysed by adenylate kinase: H9L14_09810.
  D-Glyceraldehyde 3-phosphate + Pyruvate => 1-Deoxy-D-xylulose 5-phosphate. Pyruvate + D-Glyceraldehyde 3-phosphate <=> 1-Deoxy-D-xylulose 5-phosphate + CO2 (R05636, EC 2.2.1.7). Catalysed by 1-deoxy-D-xylulose-5-phosphate synthase: H9L14_04680.
  [Enzyme]-cysteine + L-Cysteine => [Enzyme]-S-sulfanylcysteine. [Enzyme]-cysteine + L-Cysteine <=> [Enzyme]-S-sulfanylcysteine + L-Alanine (R07460, EC 2.8.1.7). Catalysed by cysteine desulfurase: H9L14_06390.

This pathway is Thiamine metabolism - Sphingomonas sediminicola.
KEGG pathway ssed00730
Class: Metabolism > Metabolism of cofactors and vitamins
